Organism: Telluria mixta ACM 1762, genome GCF_029223865.1 (Betaproteobacteria); 11 of 16 orthologous groups of one pathway present.

- RsmA, 16S rRNA A1518 and A1519 N6-dimethyltransferase RsmA/KsgA/DIM1 (COG0030; EC 2.1.1.182): P0M04_RS11225 (WP_259450566.1, 259 aa)
  adenosine(1518)/adenosine(1519) in 16S rRNA + 4 S-adenosyl-L-methionine = N(6)-dimethyladenosine(1518)/N(6)-dimethyladenosine(1519) in 16S rRNA + 4 S-adenosyl-L-homocysteine + 4 H(+)
- RsmB, 16S rRNA C967 or C1407 C5-methylase, RsmB/RsmF family (COG0144; EC 2.1.1.176): P0M04_RS04540 (WP_259448552.1, 522 aa), P0M04_RS14655 (WP_259449986.1, 433 aa)
  cytidine(967) in 16S rRNA + S-adenosyl-L-methionine = 5-methylcytidine(967) in 16S rRNA + S-adenosyl-L-homocysteine + H(+)
- RsmD, 16S rRNA G966 N2-methylase RsmD (COG0742; EC 2.1.1.171): P0M04_RS08990 (WP_259451774.1, 213 aa)
  guanosine(966) in 16S rRNA + S-adenosyl-L-methionine = N(2)-methylguanosine(966) in 16S rRNA + S-adenosyl-L-homocysteine + H(+)
- RsmE, 16S rRNA U1498 N3-methylase RsmE (COG1385; EC 2.1.1.193): P0M04_RS02505 (WP_259448908.1, 245 aa)
  uridine(1498) in 16S rRNA + S-adenosyl-L-methionine = N(3)-methyluridine(1498) in 16S rRNA + S-adenosyl-L-homocysteine + H(+)
- RsmG, 16S rRNA G527 N7-methylase RsmG (COG0357; EC 2.1.1.170): P0M04_RS08880 (WP_259451756.1, 215 aa)
  guanosine(527) in 16S rRNA + S-adenosyl-L-methionine = N(7)-methylguanosine(527) in 16S rRNA + S-adenosyl-L-homocysteine
- RmsH, 16S rRNA C1402 N4-methylase RsmH (COG0275; EC 2.1.1.199): P0M04_RS03415 (WP_259448752.1, 319 aa)
  cytidine(1402) in 16S rRNA + S-adenosyl-L-methionine = N(4)-methylcytidine(1402) in 16S rRNA + S-adenosyl-L-homocysteine + H(+)
- RsmI, 16S rRNA C1402 (ribose-2'-O) methylase RsmI (COG0313; EC 2.1.1.198): P0M04_RS09425 (WP_259451854.1, 302 aa), P0M04_RS19115 (WP_259447521.1, 249 aa)
  cytidine(1402) in 16S rRNA + S-adenosyl-L-methionine = 2'-O-methylcytidine(1402) in 16S rRNA + S-adenosyl-L-homocysteine + H(+)
- RimM, 16S rRNA maturation factor RimM (COG0806): P0M04_RS01085 (WP_259452336.1, 191 aa)
- RsuA, 16S rRNA U516 or 23S rRNA U2605 pseudouridylate synthase RsuA (COG1187; EC 5.4.99.19): P0M04_RS00220 (WP_259451971.1, 188 aa), P0M04_RS02390 (WP_259449156.1, 688 aa), P0M04_RS14990 (WP_259450039.1, 238 aa), P0M04_RS17895 (WP_259447736.1, 236 aa), P0M04_RS21720 (WP_259447052.1, 248 aa)
  uridine(516) in 16S rRNA = pseudouridine(516) in 16S rRNA
- YbeY, 16S rRNA maturation RNase YbeY (COG0319): P0M04_RS13045 (WP_036235624.1, 157 aa)
- RlmE, 16S rRNA U1369 methylase RlmE/FtsJ (COG0293): P0M04_RS31155 (WP_259450407.1, 215 aa)
Not found in this genome: RsmC (COG2813), IMP4 (COG2136), Nop10 (COG2260), Tsr3 (COG2042), GAR1 (COG3277)

Pathway or system: 16S rRNA modification.
